MapMan bin: Protein translocation > chloroplast > inner envelope Sec2 post-import insertion system
Species: Carica papaya
Database: MapMan bin assignment (PLAZA 5.0)
Identifier: 23.1.4
Parent bin: Protein translocation > chloroplast
Child terms with annotated genes: Protein translocation > chloroplast > inner envelope Sec2 post-import insertion system > component SecA2 (1); Protein translocation > chloroplast > inner envelope Sec2 post-import insertion system > component SecY2 (1); Protein translocation > chloroplast > inner envelope Sec2 post-import insertion system > component SecE2 (1)

Protein translocation > chloroplast > inner envelope Sec2 post-import insertion system > component SecA2 (1):
Cpa.g.sc64.147

Protein translocation > chloroplast > inner envelope Sec2 post-import insertion system > component SecY2 (1):
Cpa.g.sc52.30

Protein translocation > chloroplast > inner envelope Sec2 post-import insertion system > component SecE2 (1):
Cpa.g.sc20.115
